# Protein homeostasis > protein quality control > mitochondrial Hsp70 chaperone system > co-chaperone (Hsp40)

Organism: Asparagus officinalis
Source: MapMan bin assignment (PLAZA 5.0)

Genes assigned to this bin (3):
- evm.TU.AsparagusV1_01.1186.V1.1
- evm.TU.AsparagusV1_03.337.V1.1
- evm.TU.AsparagusV1_08.82.V1.1

Identifier: 19.1.3.2
Parent bin: Protein homeostasis > protein quality control > mitochondrial Hsp70 chaperone system
